Organism: Varroa destructor. Proteins placed by automatic annotation (unreviewed entries).

Sub-pathway: D-ribose 5-phosphate from beta-D-ribopyranose
Step 2 of 2: ribokinase (EC 2.7.1.15). Genes: LOC111253843 (A0A7M7KVV0)
  D-ribose + ATP = D-ribose 5-phosphate + ADP + H(+) [RHEA:13697]

Pathway: D-ribose degradation (carbohydrate metabolism) in Varroa destructor.
